# Glycine, serine and threonine metabolism - Rhinolophus hipposideros (lesser horseshoe bat)
KEGG pathway rhii00260
Organism: Rhinolophus hipposideros (lesser horseshoe bat) (Eukaryotes > Animals > Mammals > Chiroptera)
The steps and any description are KEGG's general ones. This genome's genes are matched to them by orthology.
Only part of this genome's gene assignments is listed here.
Class: Metabolism > Amino acid metabolism

Creatine pathway (module M00047, complete in this genome)
1) L-Arginine => Guanidinoacetate. L-Arginine + Glycine <=> L-Ornithine + Guanidinoacetate (R00565, EC 2.1.4.1). Catalysed by glycine amidinotransferase: GATM (308497790).
2) Guanidinoacetate => Creatine. S-Adenosyl-L-methionine + Guanidinoacetate <=> S-Adenosyl-L-homocysteine + Creatine (R01883, EC 2.1.1.2). Catalysed by guanidinoacetate N-methyltransferase: GAMT (308508936).
3) Creatine => Phosphocreatine. ATP + Creatine <=> ADP + Phosphocreatine (R01881, EC 2.7.3.2). Catalysed by creatine kinase: LOC308497165 (308497165), CKB (308498443), CKMT2 (308499537).
4) Phosphocreatine => Creatinine. Phosphocreatine <=> Creatinine + Orthophosphate (R07420). Non-enzymatic.

Betaine metabolism, animals, betaine => glycine (module M00974, complete in this genome)
1) Betaine => N,N-Dimethylglycine. Betaine + L-Homocysteine <=> N,N-Dimethylglycine + L-Methionine (R02821, EC 2.1.1.5). Catalysed by betaine-homocysteine S-methyltransferase: BHMT (308499671).
2) N,N-Dimethylglycine => Sarcosine. Reaction R01565.
3) Sarcosine => Glycine. Sarcosine + Tetrahydrofolate + Electron-transferring flavoprotein <=> Glycine + 5,10-Methylenetetrahydrofolate + Reduced electron-transferring flavoprotein (R00611, EC 1.5.8.3). Catalysed by sarcosine dehydrogenase: SARDH (308504895).

Glycine cleavage system (module M00621, partly present)
1) Glycine + Lipoylprotein => [Protein]-S8-aminomethyldihydrolipoyllysine + CO2. Reaction R03425.
2) [Protein]-S8-aminomethyldihydrolipoyllysine + Tetrahydrofolate <=> Dihydrolipoylprotein + 5,10-Methylenetetrahydrofolate + Ammonia (R04125, EC 2.1.2.10). Catalysed by glycine cleavage system T protein (aminomethyltransferase): AMT (308507513).
3) Dihydrolipoylprotein => Lipoylprotein. Dihydrolipoylprotein + NAD+ <=> Lipoylprotein + NADH + H+ (R03815, EC 1.8.1.4). Catalysed by dihydrolipoyl dehydrogenase: DLD (308510631).
4) From the substrate of step 2: Glycine + Tetrahydrofolate => Ammonia + 5,10-Methylenetetrahydrofolate. Glycine + Tetrahydrofolate + NAD+ <=> 5,10-Methylenetetrahydrofolate + Ammonia + CO2 + NADH + H+ (R01221, EC 1.4.1.27). Catalysed by dihydrolipoyl dehydrogenase: DLD; glycine cleavage system T protein (aminomethyltransferase): AMT.

Further reactions
Sarcosine => Glycine. Sarcosine + H2O + Oxygen <=> Glycine + Formaldehyde + Hydrogen peroxide (R00610, EC 1.5.3.1). Catalysed by sarcosine oxidase / L-pipecolate oxidase: PIPOX (308488606).
O-Phospho-L-serine => L-Serine. O-Phospho-L-serine + H2O <=> L-Serine + Orthophosphate (R00582, EC 3.1.3.3). Catalysed by phosphoserine phosphatase: PSPH (308499510).
L-Serine + L-Homocysteine => L-Cystathionine. L-Serine + L-Homocysteine <=> L-Cystathionine + H2O (R01290, EC 4.2.1.22). Catalysed by cystathionine beta-synthase: CBS (308487903).
Choline => Betaine aldehyde. Choline + Acceptor <=> Betaine aldehyde + Reduced acceptor (R01025, EC 1.1.99.1). Catalysed by choline dehydrogenase: CHDH (308507718).
Glycine => Glyoxylate. Glycine + H2O + Oxygen <=> Glyoxylate + Ammonia + Hydrogen peroxide (R00366, EC 1.4.3.3). Catalysed by D-amino-acid oxidase: DAO (308492392).
Aminoacetone => Methylglyoxal. Aminoacetone + H2O + Oxygen <=> Methylglyoxal + Ammonia + Hydrogen peroxide (R02529, EC 1.4.3.21). Catalysed by primary-amine oxidase: AOC2 (308488080), AOC3 (308488719), LOC308488741 (308488741).
Glycine <=> Glyoxylate. Glycine + 2-Oxoglutarate <=> Glyoxylate + L-Glutamate (R00372, EC 2.6.1.44). Catalysed by alanine-glyoxylate transaminase / serine-glyoxylate transaminase / serine-pyruvate transaminase: AGXT (308498788).
L-Threonine => L-2-Amino-3-oxobutanoic acid. L-Threonine + NAD+ <=> L-2-Amino-3-oxobutanoic acid + NADH + H+ (R01465, EC 1.1.1.103). Catalysed by threonine 3-dehydrogenase: LOC308509382 (308509382).
L-Serine <=> Hydroxypyruvate. L-Serine + Pyruvate <=> Hydroxypyruvate + L-Alanine (R00585, EC 2.6.1.51). Catalysed by alanine-glyoxylate transaminase / serine-glyoxylate transaminase / serine-pyruvate transaminase: AGXT.
L-Serine <=> Glycine. L-Serine + Glyoxylate <=> Hydroxypyruvate + Glycine (R00588, EC 2.6.1.45). Catalysed by alanine-glyoxylate transaminase / serine-glyoxylate transaminase / serine-pyruvate transaminase: AGXT.
L-Serine <=> D-Serine (R00589, EC 5.1.1.18). Catalysed by serine racemase: SRR (308488063).
L-Serine => L-Cysteine. L-Serine + Hydrogen sulfide <=> L-Cysteine + H2O (R00891, EC 4.2.1.22). Catalysed by cystathionine beta-synthase: CBS.
D-Glycerate <=> Hydroxypyruvate. D-Glycerate + NAD+ <=> Hydroxypyruvate + NADH + H+ (R01388, EC 1.1.1.81). Catalysed by glyoxylate/hydroxypyruvate reductase: GRHPR (308504920).
D-Glycerate <=> Hydroxypyruvate. D-Glycerate + NADP+ <=> Hydroxypyruvate + NADPH + H+ (R01392, EC 1.1.1.79, 1.1.1.81). Catalysed by glyoxylate/hydroxypyruvate reductase: GRHPR.
2-Phospho-D-glycerate <=> 3-Phospho-D-glycerate (R01518, EC 5.4.2.11). Catalysed by 2,3-bisphosphoglycerate-dependent phosphoglycerate mutase: PGAM1 (308508081), PGAM2 (308510503); bisphosphoglycerate/phosphoglycerate mutase: BPGM (308493011).

Modules complete in this genome
Creatine pathway (M00047)
Betaine metabolism, animals, betaine => glycine (M00974)
